# Protein translocation

Organism: Glycine max
Source: MapMan bin assignment (PLAZA 5.0)

Protein translocation > chloroplast (99):
Glyma.02G229000, Glyma.08G220000, Glyma.09G102000, Glyma.14G129500, Glyma.16G065300, Glyma.16G181400, Glyma.18G140900, LOC100305795, LOC100306385, LOC100499940, LOC100500409, LOC100500557, LOC100500693, LOC100775556, LOC100776079, LOC100776898, LOC100777167, LOC100777600, LOC100777693, LOC100779056, LOC100779257, LOC100780336, LOC100780636, LOC100781154, LOC100781301,
LOC100781480, LOC100782581, LOC100782594, LOC100782684, LOC100782783, LOC100782796, LOC100783173, LOC100783324, LOC100783465, LOC100784001, LOC100784610, LOC100785176, LOC100787890, LOC100787999, LOC100788116, LOC100788741, LOC100789098, LOC100789574, LOC100790097, LOC100790611, LOC100790904, LOC100791038, LOC100791073, LOC100791350, LOC100793039,
LOC100793437, LOC100793781, LOC100794358, LOC100794483, LOC100796846, LOC100796920, LOC100796955, LOC100797622, LOC100797959, LOC100799045, LOC100801248, LOC100801670, LOC100802233, LOC100802286, LOC100802546, LOC100802919, LOC100802935, LOC100803256, LOC100803415, LOC100803682, LOC100804743, LOC100805258, LOC100807037, LOC100807107, LOC100808233,
LOC100808959, LOC100809203, LOC100810328, LOC100810430, LOC100810630, LOC100810931, LOC100811136, LOC100813077, LOC100813782, LOC100814078, LOC100814196, LOC100815190, LOC100815558, LOC100815860, LOC100817173, LOC100818382, LOC100818625, LOC100818669, LOC100819005, LOC100819780, LOC102665921, LOC102668152, LOC121174134, LOC121174911

Protein translocation > mitochondrion (69):
- Glyma.02G080100
- Glyma.05G202400
- Glyma.06G247300
- Glyma.15G229800
- Glyma.16G059100
- LOC100305717 (Tim10/DDP zinc finger family protein)
- LOC100305785 (mitochondrial import receptor subunit TOM6 homolog)
- LOC100306621 (mitochondrial import inner membrane translocase subunit TIM8)
- LOC100499753 (uncharacterized LOC100499753)
- LOC100499840 (uncharacterized LOC100499840)
- LOC100500290 (mitochondrial import inner membrane translocase subunit TIM10)
- LOC100500530 (mitochondrial import inner membrane translocase subunit Tim13)
- LOC100500613 (uncharacterized LOC100500613)
- LOC100500663 (uncharacterized LOC100500663)
- LOC100526964 (uncharacterized LOC100526964)
- LOC100527313 (uncharacterized LOC100527313)
- LOC100527715 (mitochondrial preprotein transporter B14.7-like)
- LOC100775411 (mitochondrial import inner membrane translocase subunit TIM50-like)
- LOC100775949 (mitochondrial import receptor subunit TOM20)
- LOC100776589 (sorting and assembly machinery component 50 homolog)
- LOC100777112 (mitochondrial import inner membrane translocase subunit TIM23-2)
- LOC100779163 (mitochondrial import inner membrane translocase subunit TIM23-1)
- LOC100779212 (TIM21-like protein, mitochondrial-like)
- LOC100780110 (mitochondrial import inner membrane translocase subunit TIM22-like)
- LOC100783161 (mitochondrial import inner membrane translocase subunit TIM17-2)
- LOC100783220 (mitochondrial import inner membrane translocase subunit TIM10)
- LOC100783402 (mitochondrial import receptor subunit TOM7-1)
- LOC100784213 (mitochondrial import receptor subunit TOM9-2)
- LOC100784560 (mitochondrial import inner membrane translocase subunit TIM44-2)
- LOC100785408 (sorting and assembly machinery component 50 homolog)
- LOC100785421 (mitochondrial import inner membrane translocase subunit Tim9)
- LOC100786221 (mitochondrial import inner membrane translocase subunit TIM17-2)
- LOC100786767 (mitochondrial outer membrane import complex protein METAXIN)
- LOC100786954 (mitochondrial import inner membrane translocase subunit TIM17-2)
- LOC100787123 (outer envelope protein 64, mitochondrial)
- LOC100787806 (mitochondrial inner membrane protein OXA1)
- LOC100789034 (mitochondrial import inner membrane translocase subunit PAM16 like 2)
- LOC100789361 (mitochondrial import inner membrane translocase subunit TIM14-1)
- LOC100790120 (mitochondrial import inner membrane translocase subunit TIM10)
- LOC100791637 (mitochondrial import inner membrane translocase subunit TIM8)
- LOC100792157 (mitochondrial import receptor subunit TOM9-2)
- LOC100792907 (mitochondrial inner membrane protein OXA1)
- LOC100795602 (mitochondrial import inner membrane translocase subunit TIM22-4)
- LOC100796059 (mitochondrial import receptor subunit TOM9-2)
- LOC100797160 (mitochondrial import inner membrane translocase subunit PAM16 like 2)
- LOC100798528 (mitochondrial import receptor subunit TOM7-1)
- LOC100800713 (mitochondrial import receptor subunit TOM5-like protein)
- LOC100801177 (outer envelope protein 64, mitochondrial)
- LOC100801305 (dnaJ homolog subfamily C member 15-like)
- LOC100802876 (sorting and assembly machinery component 50 homolog)
- LOC100803155 (mitochondrial import inner membrane translocase subunit TIM50)
- LOC100803835 (mitochondrial import inner membrane translocase subunit TIM23-3)
- LOC100804873 (sorting and assembly machinery component 50 homolog)
- LOC100805586 (mitochondrial import receptor subunit TOM6 homolog)
- LOC100807761 (mitochondrial outer membrane import complex protein METAXIN)
- LOC100808900 (mitochondrial import inner membrane translocase subunit TIM14-1)
- LOC100809392 (mitochondrial outer membrane import complex protein METAXIN)
- LOC100811573 (uncharacterized LOC100811573)
- LOC100813158 (mitochondrial import inner membrane translocase subunit TIM23-2)
- LOC100815534 (probable mitochondrial import inner membrane translocase subunit TIM21)
- LOC100816352 (mitochondrial import receptor subunit TOM40-1)
- LOC100817052 (mitochondrial inner membrane protein OXA1)
- LOC100817833 (mitochondrial import receptor subunit TOM9-2)
- LOC100818844 (mitochondrial import inner membrane translocase subunit Tim13)
- LOC100819548 (outer envelope protein 64, mitochondrial)
- LOC100819858 (mitochondrial import receptor subunit TOM20-like)
- LOC102665299 (mitochondrial import receptor subunit TOM6 homolog)
- LOC106798696 (mitochondrial import receptor subunit TOM5 homolog)
- RSDV1-LIKE (mitochondrial import receptor subunit TOM40 homolog 1-like)

Protein translocation > endoplasmic reticulum (54):
LOC100783780 LOC100815435 LOC100788603 LOC100500606 LOC100500027 LOC100777159 LOC100793234 LOC100500335 LOC100306386 LOC100798372 LOC100811012 LOC100527335 LOC100795313 LOC100809703 LOC100795094 LOC100800315 LOC100811698 LOC100784481 LOC100788968 LOC100775346 LOC100790676 LOC100810125 LOC100776490 LOC100795147 LOC100780059
LOC100800572 LOC100789824 LOC100805604 LOC100816517 LOC100778654 LOC100792778 LOC100815500 Glyma.02G204600 Glyma.10G156400 LOC100791472 LOC100789217 LOC100801614 LOC100790740 LOC100815853 LOC100804789 LOC100809969 LOC100814692 LOC100817566 LOC100816486 LOC100805636 LOC100809457 LOC100813524 LOC100799770 LOC100776439 LOC100805783
LOC100815799 LOC106795243 LOC100500453 LOC100526909

Protein translocation > peroxisome (30):
- LOC100791170 (protein APEM9)
- LOC100500051 (uncharacterized LOC100500051)
- LOC100789878 (peroxisome biogenesis protein 5)
- LOC100527272 (TPR repeat superfamily protein)
- LOC100820183 (peroxisome biogenesis protein 6)
- LOC100783914 (peroxisome biogenesis factor 10)
- LOC100804178 (peroxisome biogenesis protein 22)
- LOC100776249 (peroxisome biogenesis protein 7)
- LOC100305756 (uncharacterized LOC100305756)
- LOC100800681 (peroxisome biogenesis protein 2)
- PEX14 (peroxisomal membrane protein PEX14)
- LOC100788885 (peroxisomal membrane protein 13)
- LOC100816042 (peroxisome biogenesis factor 10)
- LOC100786361 (peroxisomal membrane protein PEX14)
- LOC100782816 (peroxisome biogenesis protein 3-2)
- LOC100803882 (peroxisome biogenesis protein 1)
- LOC100784152 (peroxisomal membrane protein PEX14)
- LOC100775500 (peroxisomal membrane protein 13)
- LOC100820349 (peroxisomal membrane protein 13)
- LOC100805856 (peroxisome biogenesis protein 2)
- LOC100804234 (peroxisome biogenesis protein 16)
- LOC100778748 (peroxisome biogenesis protein 3-2)
- LOC100793724 (peroxisome biogenesis protein 16)
- LOC100817902 (peroxisome biogenesis protein 7)
- LOC100527390 (putative peroxisome biogenesis protein 19)
- LOC100814145 (peroxisome biogenesis protein 12)
- LOC100804330 (peroxisome biogenesis protein 12)
- LOC100805809 (peroxisome biogenesis protein 22)
- LOC100806291 (protein PEROXIN-4)
- LOC100810680 (protein APEM9)

Protein translocation > nucleus (135):
- Glyma.03G230700
- LOC100793167 (nuclear pore complex protein NUP133)
- LOC100800150 (uncharacterized LOC100800150)
- LOC100808599 (aladin)
- LOC100786552 (nuclear pore complex protein NUP107)
- LOC100792837 (transportin-1)
- LOC100783752 (uncharacterized LOC100783752)
- LOC100803866 (exportin-7-B)
- Glyma.18G028233
- LOC100782777 (zinc finger CCCH domain-containing protein 16)
- LOC100788910 (ran-binding protein 1 homolog b)
- LOC100813996 (transportin MOS14)
- LOC100808498 (importin subunit alpha-2)
- LOC100777616 (nuclear pore complex protein NUP205)
- LOC100305680 (uncharacterized LOC100305680)
- LOC100790207 (protein HASTY 1)
- LOC100802075 (nuclear transport factor 2B)
- LOC100804346 (exportin-7-B)
- LOC100814339 (zinc finger CCCH domain-containing protein 16)
- LOC100803005 (protein RAE1)
- LOC100798469 (ran-binding protein 1 homolog b)
- LOC100781306 (aladin)
- LOC100500395 (nuclear transport factor 2B)
- LOC100800596 (exportin-T)
- LOC100786647 (exportin-4)
- LOC100818831 (importin subunit beta-1)
- Glyma.10G105100
- LOC100811882 (nuclear-pore anchor)
- LOC100527204 (protein RAE1)
- LOC100816316 (nuclear pore complex protein NUP50A)
- LOC100785398 (importin subunit alpha-4)
- LOC100786534 (nuclear pore complex protein NUP98A)
- LOC100805204 (nuclear pore complex protein NUP58)
- LOC100790154 (importin-9)
- LOC100812825 (protein SEH1)
- LOC100783433 (protein EXPORTIN 1A)
- LOC100818785 (nuclear pore complex protein NUP1)
- LOC100806288 (importin subunit alpha-2)
- LOC100776992 (nuclear pore complex protein NUP58)
- LOC100787912 (protein EXPORTIN 1A)
- LOC100807264 (importin beta-like SAD2)
- LOC100806517 (nuclear pore complex protein NUP214)
- LOC100789688 (protein HASTY 1)
- LOC100792825 (importin-9)
- Glyma.11G098551
- LOC100794352 (nuclear pore complex protein NUP155)
- LOC100795772 (importin-4)
- LOC100795339 (RAN GTPase-activating protein 2)
- LOC100778776 (nuclear pore complex protein NUP43)
- LOC100791060 (exportin-7-A)
- LOC100794048 (nuclear pore complex protein NUP214)
- Glyma.18G005300
- LOC100806289 (uncharacterized LOC100806289)
- LOC100819800 (RAN GTPase-activating protein 1)
- LOC100783023 (importin beta-like SAD2 homolog)
- LOC100780767 (importin-11)
- LOC102660346 (cellulose synthase-like protein E2)
- Glyma.04G122150
- LOC100788022 (nuclear-pore anchor)
- LOC100795105 (importin beta-like SAD2)
- LOC100785942 (RAN GTPase-activating protein 2)
- LOC100815527 (nuclear pore complex protein NUP1)
- LOC100778001 (nuclear pore complex protein GP210)
- LOC100815107 (importin-4)
- LOC100805849 (importin-5)
- LOC100780721 (rae1-like protein At1g80670-like)
- LOC100798786 (transportin MOS14)
- LOC100780148 (nuclear pore complex protein NUP133)
- LOC100796588 (uncharacterized LOC100796588)
- LOC100500437 (RAN GTPase 3)
- LOC100817671 (nuclear pore complex protein NUP160)
- LOC100787600 (importin-5)
- LOC100781711 (nuclear pore complex protein NUP62)
- LOC100780788 (protein SEH1)
- LOC100803145 (nuclear pore complex protein NUP35)
- LOC100797325 (nuclear pore complex protein NUP50A)
- LOC100798125 (importin subunit alpha-2)
- LOC100790967 (nuclear pore complex protein NUP96)
- LOC100785151 (importin-11)
- LOC100813605 (GTP-binding nuclear protein Ran-3)
- LOC100807578 (nuclear pore complex protein NUP160)
- LOC100782006 (importin beta-like SAD2 homolog)
- LOC100814146 (GTP-binding nuclear protein Ran-3)
- LOC100781537 (ran-binding protein 1 homolog b)
- LOC100804833 (nuclear pore complex protein NUP1)
- LOC100785130 (importin subunit beta-1)
- LOC100782831 (nuclear pore complex protein NUP93A)
- LOC100805445 (importin subunit beta-1)
- LOC100797030 (nuclear pore complex protein NUP54)
- LOC100803645 (nuclear pore complex protein NUP1)
- LOC100775298 (GTP-binding nuclear protein Ran-1-like)
- LOC100782992 (importin subunit alpha-9)
- LOC100791608 (nuclear pore complex protein NUP54)
- LOC100793195 (importin subunit alpha-4)
- LOC100804486 (exportin-4)
- LOC100813067 (GTP-binding nuclear protein Ran-3)
- Glyma.16G097102
- LOC100813443 (protein EXPORTIN 1A)
- LOC100798527 (nuclear pore complex protein NUP155)
- LOC100801853 (nuclear pore complex protein NUP88)
- LOC100795073 (nuclear pore complex protein NUP43)
- LOC100812358 (exportin-T)
- LOC100790851 (E3 ubiquitin-protein ligase HOS1)
- LOC100780430 (transportin MOS14)
- LOC100785741 (nuclear pore complex protein NUP85)
- LOC102668055 (importin subunit alpha-4)
- LOC100775604 (importin subunit alpha-1a)
- LOC100789135 (importin subunit alpha-2)
- LOC100780020 (importin subunit alpha-2)
- LOC100796487 (RAN GTPase-activating protein 1)
- LOC100819240 (putative mRNA export factor)
- LOC100802578 (importin subunit beta-1)
- LOC100801379 (GTP-binding nuclear protein Ran-3)
- LOC100793734 (importin subunit alpha-4)
- LOC100792702 (transportin-1)
- LOC100803385 (nuclear pore complex protein NUP62)
- LOC100797431 (importin-5)
- LOC100806017 (exportin-2)
- LOC100779024 (E3 ubiquitin-protein ligase HOS1)
- LOC100797267 (importin subunit alpha-2)
- LOC100786446 (importin subunit alpha-4)
- LOC100777334 (nuclear transport factor 2-like)
- LOC100802384 (protein EXPORTIN 1A)
- LOC100801426 (exportin-2)
- Glyma.18G178100
- LOC100796560 (nucleoporin NUP188)
- Glyma.16G097152
- LOC100792804 (importin subunit alpha-2)
- LOC100789177 (nuclear pore complex protein NUP98A)
- LOC100813320 (importin subunit alpha-1)
- LOC100808691 (transportin MOS14)
- LOC100777660 (nuclear pore complex protein NUP93A)
- LOC100780183 (importin-5)
- LOC100809471 (importin beta-like SAD2)
- LOC100791857 (protein CPR-5)

Protein translocation > plasmodesmata intercellular trafficking (4):
LOC100799930, LOC100806411, LOC100816773, LOC102666603

Identifier: 23
Child terms with annotated genes: Protein translocation > chloroplast (99); Protein translocation > mitochondrion (69); Protein translocation > endoplasmic reticulum (54); Protein translocation > peroxisome (30); Protein translocation > nucleus (135); Protein translocation > plasmodesmata intercellular trafficking (4)
